Pathway: ABC transporters - Sphingomonas glaciei
KEGG pathway sglc02010
Organism: Sphingomonas glaciei (Prokaryotes > Bacteria > Alphaproteobacteria > Sphingomonas)
The steps and any description are KEGG's general ones. This genome's genes are matched to them by orthology.
Class: Environmental Information Processing > Membrane transport

The ATP-binding cassette (ABC) transporters form one of the largest known protein families, and are widespread in bacteria, archaea, and eukaryotes. They couple ATP hydrolysis to active transport of a wide variety of substrates such as ions, sugars, lipids, sterols, peptides, proteins, and drugs. The structure of a prokaryotic ABC transporter usually consists of three components; typically two integral membrane proteins each having six transmembrane segments, two peripheral proteins that bind and hydrolyze ATP, and a periplasmic (or lipoprotein) substrate-binding protein. Many of the genes for the three components form operons as in fact observed in many bacterial and archaeal genomes. On the other hand, in a typical eukaryotic ABC transporter, the membrane spanning protein and the ATP-binding protein are fused, forming a multi-domain protein with the membrane-spanning domain (MSD) and the nucleotide-binding domain (NBD).

Interactions and regulation (reference wiring, genes placed by orthology)
Orthophosphate is linked to the complex of pstB + pstA + pstC + M1K48_11825 [pstS] (relation type not given).
Capsular polysaccharide is linked to M1K48_00110 [kpsT] (relation type not given).
Lipoprotein is linked to the complex of M1K48_03095 [lolD] + M1K48_03090 [lolC_E_F] (relation type not given).
Lipopolysaccharide is linked to lptB (relation type not given).
Heme is linked to the complex of ccmA + M1K48_09005 [ccmB] + ccmC (relation type not given).
Maltose/Maltodextrin is linked to M1K48_06690 [msmX] (relation type not given).
Galactose oligosaccharide/Cyclomaltodextrin/Maltodextrin is linked to M1K48_06690 [msmX] (relation type not given).
Melibiose/Raffinose/Isomaltotriose is linked to M1K48_06690 [msmX] (relation type not given).
Mannitol/D-Sorbitol is linked to M1K48_06690 [msmX] (relation type not given).
Sucrose/Maltose/alpha,alpha-Trehalose is linked to M1K48_06690 [msmX] (relation type not given).
Cellobiose is linked to M1K48_06690 [msmX] (relation type not given).
alpha-1,5-L-Arabinobiose/alpha-1,5-L-Arabinotriose/alpha-1,5-L-Arabinotetraose is linked to M1K48_06690 [msmX] (relation type not given).
Chitobiose is linked to M1K48_06690 [msmX] (relation type not given).
Phospholipid is linked to the complex of M1K48_11550 [mlaF] + M1K48_11545 [mlaE] + M1K48_11555 [mlaD] (relation type not given).
D-Glucose/D-Mannose is linked to M1K48_06690 [msmX] (relation type not given).

Genes
M1K48_06690: ATP-binding cassette domain-containing protein [K10112; EC 7.5.2.-]
M1K48_11555: MlaD family protein [K02067]
M1K48_11545: MlaE family lipid ABC transporter permease subunit [K02066]
M1K48_11550: ABC transporter ATP-binding protein [K02065]
M1K48_11825: substrate-binding domain-containing protein [K02040]
pstC (M1K48_11830): phosphate ABC transporter permease subunit PstC [K02037]
pstA (M1K48_11835): phosphate ABC transporter permease PstA [K02038]
pstB (M1K48_11840): phosphate ABC transporter ATP-binding protein PstB [K02036; EC 7.3.2.1]
M1K48_00110: ABC transporter ATP-binding protein [K09689; EC 7.6.2.12]
M1K48_03090: lipoprotein-releasing ABC transporter permease subunit [K09808]
M1K48_03095: ABC transporter ATP-binding protein [K09810; EC 7.6.2.-]
ccmC (M1K48_02765): heme ABC transporter permease CcmC [K02195]
M1K48_09005: heme exporter protein CcmB [K02194]
ccmA (M1K48_09000): heme ABC exporter ATP-binding protein CcmA [K02193; EC 7.6.2.5]
lptB (M1K48_09690): LPS export ABC transporter ATP-binding protein [K06861; EC 7.5.2.5]
ftsE (M1K48_10295): cell division ATP-binding protein FtsE [K09812]
M1K48_10020: ABC transporter ATP-binding protein/permease [K24821]
M1K48_08375: type I secretion system permease/ATPase [K12536]

Compounds on the reference map, across all species
Orthophosphate; L-Glutamate; D-Glucose; Heme; Manganese; Glycine; Zinc cation; L-Alanine; L-Lysine; L-Aspartate; Glutathione; Sulfate; L-Arginine; L-Glutamine; L-Serine; Copper; L-Ornithine; L-Phenylalanine; Urea; Nitrite; Sucrose; sn-Glycerol 3-phosphate; D-Fructose; Oligopeptide; Dipeptide; Choline; Glycerol; Biotin; D-Ribose; L-Leucine; Putrescine; L-Histidine; myo-Inositol; N-Acetyl-D-glucosamine; L-Proline; L-Amino acid; D-Mannose; Cobalt ion; D-Xylose; L-Valine; Cellobiose; L-Threonine; Maltose; Adenosine; Lactose; Nitrate; Taurine; Riboflavin; L-Arabinose; HCO3-; Nickel; Inosine; Uridine; Spermidine; Thiosulfate; Deoxyguanosine; D-Galacturonate; Lipopolysaccharide; Thiamine; Xylitol; Guanosine; Mannitol; L-Isoleucine; 5-Aminolevulinate; Pectate; Cytidine; Carnitine; L-Cystine; Raffinose; Erythritol; Deoxyuridine; Deoxyadenosine; Betaine; D-Sorbitol; D-Methionine; Phospholipid; Deoxycytidine; Choline sulfate; Cyclomaltodextrin; alpha,alpha-Trehalose; Orthophosphoric monoester; Hydroxyproline; Inositol 1-phosphate; 4-Trimethylammoniobutanoate; 4-Amino-5-hydroxymethyl-2-methylpyrimidine; Sodium cation; Cyanate; D-Allose; Phthalate; Xylobiose; Bacitracin; Chitobiose; Nopaline; D-Rhamnose; Xanthosine; Lipoprotein; Maltotriose; Maltodextrin; Oleandomycin; Isomaltotriose; Digalacturonate; 2-Aminoethylphosphonate; Galactose oligosaccharide; Methyl beta-D-galactoside; (E)-4-(Trimethylammonio)but-2-enoate; Octopine; Ciprofloxacin; Melibiose; Deoxyinosine; Vitamin B12; Fe(III)hydroxamate; Fe(III)dicitrate; Fe-enterobactin; Molybdate; Norfloxacin; Capsular polysaccharide; Lipo-oligosaccharide; Teichoic acid; Hemine; Sparfloxacin; Moxifloxacin; Polymyxin B; Colistin sulfate; Fe2+; Fe3+; Alkanesulfonate; Coelichelin; AI-2; Mannopine; Nickel(2+); N-Formyl-4-amino-5-aminomethyl-2-methylpyrimidine; alpha-1,5-L-Arabinobiose; alpha-1,5-L-Arabinotriose; alpha-1,5-L-Arabinotetraose; Aldotetraouronic acid; Tungstate; D-Galactofuranose; S-Methyl-L-cysteine; Maltotetraose
